A KEGG organism pathway
Organism: Neobacillus oceani (Prokaryotes > Bacteria > Bacilli > Neobacillus)
Projected from a reference pathway through KEGG orthologs, so not all of it need apply to this organism.
Only part of this genome's gene assignments is listed here.

## Reactions
- L-Tyrosine <=> 3-(4-Hydroxyphenyl)pyruvate. L-Tyrosine + 2-Oxoglutarate <=> 3-(4-Hydroxyphenyl)pyruvate + L-Glutamate (R00734, EC 2.6.1.9). Catalysed by histidinol-phosphate aminotransferase: hisC (V1499_12175), hisC (V1499_13775).

The pathway described above: Novobiocin biosynthesis - Neobacillus oceani
KEGG pathway noce00401
Class: Metabolism > Biosynthesis of other secondary metabolites
